Glycolysis in Pseudomonas wadenswilerensis

Class: Carbohydrate degradation. Proteins placed by automatic annotation (unreviewed entries).

Sub-pathway: D-glyceraldehyde 3-phosphate and glycerone phosphate from D-glucose
Step 2 of 4: glucose-6-phosphate isomerase (EC 5.3.1.9). Genes: pgi (CCOS864_00901, A0A380SUQ9)
  alpha-D-glucose 6-phosphate = beta-D-fructose 6-phosphate [RHEA:11816]
Step 4 of 4: fructose-bisphosphate aldolase (EC 4.1.2.13). Genes: fba (CCOS864_05096, A0A380T5V6)
  beta-D-fructose 1,6-bisphosphate = D-glyceraldehyde 3-phosphate + dihydroxyacetone phosphate [RHEA:14729]

Sub-pathway: D-glyceraldehyde 3-phosphate from glycerone phosphate
Step 1 of 1: triose-phosphate isomerase (EC 5.3.1.1). Genes: tpiA (CCOS864_00885, A0A380SU04)
  D-glyceraldehyde 3-phosphate = dihydroxyacetone phosphate [RHEA:18585]

Sub-pathway: pyruvate from D-glyceraldehyde 3-phosphate
Step 2 of 5: phosphoglycerate kinase (EC 2.7.2.3). Genes: pgk (CCOS864_05099, A0A380T5S8)
  (2R)-3-phosphoglycerate + ATP = (2R)-3-phospho-glyceroyl phosphate + ADP [RHEA:14801]
Step 3 of 5: phosphoglycerate mutase (2,3-diphosphoglycerate-dependent) (EC 5.4.2.11); phosphoglycerate mutase (2,3-diphosphoglycerate-independent) (EC 5.4.2.12). Genes: gpmI (CCOS864_05195, A0A380T862)
  (2R)-2-phosphoglycerate = (2R)-3-phosphoglycerate [RHEA:15901]
Step 4 of 5: phosphopyruvate hydratase (EC 4.2.1.11). Genes: eno (CCOS864_04348, A0A380T5T2)
  (2R)-2-phosphoglycerate = phosphoenolpyruvate + H2O [RHEA:10164]
Step 5 of 5: pyruvate kinase (EC 2.7.1.40). Genes: pykA (CCOS864_01183, A0A380SUV1), pyk (CCOS864_03910, A0A380T2G0)
  pyruvate + ATP = phosphoenolpyruvate + ADP + H(+) [RHEA:18157]
